DUMP biosynthesis in Rhodococcus gordoniae

Class: Pyrimidine metabolism. Proteins placed by automatic annotation (unreviewed entries).

Sub-pathway: dUMP from dCTP
Step 1 of 1: dCTP deaminase (dUMP-forming) (EC 3.5.4.30). Genes: dcd (NCTC13296_02336, A0A379LZG6)
  dCTP + 2 H2O = dUMP + NH4(+) + diphosphate [RHEA:19205]
